retinitis pigmentosa 86
Mus musculus, Rat Genome Database disease ontology annotations

A retinitis pigmentosa characterized by night blindness followed by progressive narrowing of visual fields and decline in visual acuity that has material basis in mutation in the KIAA1549 gene on chromosome 7q34.

Identifier: DOID:0112143
Synonyms: RP86
Parent terms: is a autosomal genetic disease; is a retinitis pigmentosa
Evidence codes: ISO sequence orthology

Genes annotated directly (1):
- D630045J12Rik (RIKEN cDNA D630045J12 gene): ISO from OMIM; ISO from ClinVar PMID:17576681
